A KEGG organism pathway
Organism: Fulvia fulva (Eukaryotes > Fungi > Ascomycetes > Dothideomycetes)
Genes are placed on KEGG's reference pathway by orthology. The organism may not use every step.

## Interactions and regulation (reference wiring, genes placed by orthology)
Key: -> activation, -| inhibition, => induced expression, =| repressed expression, --- binding, -+- dissociation, ..> indirect effect, -/- lost interaction, ... state change.
CLAFUR5_01863 [SEC13]/CLAFUR5_01483 [SEC31] --- CLAFUR5_13511 [SEC23]/CLAFUR5_08827 [SEC24]/CLAFUR5_09267 [SEC24]; CLAFUR5_00949 [SAR1]
CLAFUR5_06811 [PREB] -> CLAFUR5_00949 [SAR1]
CLAFUR5_08043 [ERO1LB] -> CLAFUR5_12827 [PDIA1] group (CLAFUR5_12827 [PDIA1], CLAFUR5_02659 [PDIA6], CLAFUR5_08386 [PDIA6], CLAFUR5_07846 [EPS1])
CLAFUR5_12009 [BCAP31]/CLAFUR5_13048 [BCAP31] --- CLAFUR5_01630 [SEC61A]/CLAFUR5_06086 [SEC61B]/CLAFUR5_14568 [SEC61G]
CLAFUR5_07534 [NSFL1C] --- CLAFUR5_02650 [VCP]
CLAFUR5_08287 [NPLOC4] --- CLAFUR5_02650 [VCP]; CLAFUR5_07177 [UFD1]

## Genes
CLAFUR5_01630: Transport protein SEC61 subunit alpha [K10956]
CLAFUR5_06086: uncharacterized protein [K09481]
CLAFUR5_14568: putative protein transport protein Sec61 subunit gamma [K07342]
CLAFUR5_03798: Translocation protein SEC62 [K12275]
CLAFUR5_02871: Translocation protein sec63 [K09540]
CLAFUR5_09502: Dolichyl-diphosphooligosaccharide--protein glycosyltransferase subunit 1 [K12666]
CLAFUR5_02037: uncharacterized protein [K12667]
CLAFUR5_07917: Dolichyl-diphosphooligosaccharide--protein glycosyltransferase subunit DAD1 [K12668]
CLAFUR5_09337: Magnesium transporter protein 1 [K12669]
CLAFUR5_05609: Dolichyl-diphosphooligosaccharide--protein glycosyltransferase subunit wbp1 [K12670]
CLAFUR5_01173: Dolichyl-diphosphooligosaccharide--protein glycosyltransferase subunit stt3 [K07151; EC 2.4.99.18]
CLAFUR5_03604: putative mannosyl-oligosaccharide glucosidase [K01228; EC 3.2.1.106]
CLAFUR5_11294: uncharacterized protein [K14000]
CLAFUR5_03481: Hypoxia up-regulated protein 1 [K09486]
CLAFUR5_00044: Endoplasmic reticulum chaperone [K09490; EC 5.6.1.10]
CLAFUR5_12939: DnaJ subfamily C member 3 [K09523]
CLAFUR5_09689: DnaJ-related protein SCJ1 [K14002]
CLAFUR5_07004: Glucosidase 2 subunit alpha [K05546; EC 3.2.1.207]
CLAFUR5_10721: Glucosidase 2 subunit beta [K08288]
CLAFUR5_08355: Calnexin [K08054]
CLAFUR5_03648: Endoplasmic reticulum mannosyl-oligosaccharide 1,2-alpha-mannosidase [K01230; EC 3.2.1.113]
CLAFUR5_05521: Endoplasmic reticulum mannosyl-oligosaccharide 1,2-alpha-mannosidase [K01230; EC 3.2.1.113]
CLAFUR5_10655: Mannosyl-oligosaccharide alpha-1,2-mannosidase [K01230; EC 3.2.1.113]
CLAFUR5_11562: putative mannosyl-oligosaccharide alpha-1,2-mannosidase 1B [K01230; EC 3.2.1.113]
CLAFUR5_11930: putative mannosyl-oligosaccharide alpha-1,2-mannosidase [K01230; EC 3.2.1.113]
CLAFUR5_13240: Mannosyl-oligosaccharide 1,2-alpha-mannosidase IB [K01230; EC 3.2.1.113]
CLAFUR5_12352: Mannosyl-oligosaccharide 1,2-alpha-mannosidase [K23741; EC 3.2.1.209]
CLAFUR5_05526: L-type lectin-like domain-containing protein [K10082]
CLAFUR5_09243: uncharacterized protein [K10080]
CLAFUR5_06811: uncharacterized protein [K14003]
CLAFUR5_00949: Small COPII coat GTPase sar1 [K07953; EC 3.6.5.-]
CLAFUR5_01863: uncharacterized protein [K14004]
CLAFUR5_01483: uncharacterized protein [K14005]
CLAFUR5_13511: uncharacterized protein [K14006]
CLAFUR5_08827: uncharacterized protein [K14007]
CLAFUR5_09267: uncharacterized protein [K14007]
CLAFUR5_09535: UDP-glucose:glycoprotein glucosyltransferase [K11718; EC 2.4.1.-]
CLAFUR5_12827: Disulfide-isomerase [K09580; EC 5.3.4.1]
CLAFUR5_02659: Disulfide-isomerase [K09584; EC 5.3.4.1]
CLAFUR5_08386: Putative protein disulfide-isomerase [K09584; EC 5.3.4.1]
CLAFUR5_07846: uncharacterized protein [K13996; EC 5.3.4.1]
CLAFUR5_08043: Endoplasmic reticulum oxidoreductin-1 [K10976; EC 1.8.4.-]
CLAFUR5_00527: uncharacterized protein [K10088]
CLAFUR5_12009: uncharacterized protein [K14009]
CLAFUR5_13048: uncharacterized protein [K14009]
CLAFUR5_07120: Derlin-2 [K13989]
CLAFUR5_07534: UBX domain-containing protein 1 [K14012]
CLAFUR5_02650: Cell division control protein 48 [K13525]
CLAFUR5_08287: Nuclear protein localization protein 4 [K14015]
CLAFUR5_07177: Ubiquitin fusion degradation protein 1 [K14016]
CLAFUR5_02867: Heat shock protein 2 [K03283]
CLAFUR5_07990: Ribosome-associated molecular chaperone SSB1 [K03283]
CLAFUR5_03816: DnaJ xdj1 [K09503]
CLAFUR5_08512: Mitochondrial protein import protein mas5 [K09503]
CLAFUR5_13390: uncharacterized protein [K09518]
CLAFUR5_01462: Heat shock protein 90 [K04079]
CLAFUR5_03858: Hsp70 nucleotide exchange factor [K09562]
CLAFUR5_12571: Putative ubiquitin thioesterase otu1 [K13719; EC 3.1.2.-]
CLAFUR5_05632: Phospholipase A-2-activating protein [K14018]
CLAFUR5_14114: uncharacterized protein [K14018]
CLAFUR5_03313: UV excision repair protein rhp23 [K10839]
CLAFUR5_08562: uncharacterized protein [K10839]
CLAFUR5_11834: Ubiquitin domain-containing protein DSK2 [K04523]
CLAFUR5_00226: uncharacterized protein [K01456; EC 3.5.1.52]
CLAFUR5_13441: Ubiquitin conjugation factor E4 [K10597; EC 2.3.2.27]
CLAFUR5_02734: Eukaryotic translation initiation factor 2 subunit alpha [K03237]
CLAFUR5_12296: Sensor for unfolded proteins in the ER ire1 [K08852; EC 2.7.11.1, 3.1.26.-]
CLAFUR5_06528: ERAD-associated E3 ubiquitin-protein ligase doa10 [K10661; EC 2.3.2.27]
CLAFUR5_03534: Ubiquitin-conjugating enzyme E2 J1 [K10578; EC 2.3.2.23]
CLAFUR5_10678: Ubiquitin-conjugating enzyme E2 6 [K04554; EC 2.3.2.23]
CLAFUR5_04517: Ubiquitin-conjugating enzyme E2 G1 [K10575; EC 2.3.2.23]
CLAFUR5_07713: Ubiquitin-conjugating enzyme E2 [K04555; EC 2.3.2.23]
CLAFUR5_08066: Coupling of ubiquitin conjugation to ER degradation protein 1 [K14022]
CLAFUR5_12920: ERAD-associated E3 ubiquitin-protein ligase HRD1A [K10601; EC 2.3.2.27]
CLAFUR5_12106: uncharacterized protein [K14026]
CLAFUR5_04722: Ubiquitin-conjugating enzyme E2 8 [K06689; EC 2.3.2.23]
CLAFUR5_09803: Ubiquitin-conjugating enzyme E2 [K06689; EC 2.3.2.23]
CLAFUR5_10457: Ubiquitin-conjugating enzyme E2 [K06689; EC 2.3.2.23]
CLAFUR5_07092: E3 ubiquitin-protein ligase RBX1 [K03868; EC 2.3.2.32]
CLAFUR5_03517: Cullin-1 [K03347]
CLAFUR5_07109: E3 ubiquitin ligase complex SCF subunit sconC [K03094]
CLAFUR5_00287: uncharacterized protein [K03094]

The pathway described above: Protein processing in endoplasmic reticulum - Fulvia fulva
KEGG pathway ffu04141
Class: Genetic Information Processing > Folding, sorting and degradation
